Glycerophospholipid metabolism in Tetrapisispora phaffii (part 7 of 7)
Subsystem of ecModel_batch (Yeast-Species-GEMs, ec_Tetrapisispora_phaffii_GEM), a genome-scale metabolic model of Tetrapisispora phaffii. It holds 810 reactions and 39 genes.

697. MLCL (1-16:0, 2-18:1, 4-18:1):PC (1-18:0, 2-18:1) acyltransferase, mitochondrial membrane, EC 2.3.1.23
   monolysocardiolipin (1-16:0, 2-18:1, 4-18:1) + phosphatidylcholine (1-18:0, 2-18:1) → 1-acylglycerophosphocholine (18:0) + cardiolipin (1-16:0, 2-18:1, 3-18:1, 4-18:1)  (mitochondrial membrane)
   Genes: TAZ1 [I2H1E2_TETBL]

698. MLCL (1-18:0, 2-16:1, 4-18:1):PC (1-18:0, 2-18:1) acyltransferase, mitochondrial membrane (reversible), EC 2.3.1.23
   1-acylglycerophosphocholine (18:0) + cardiolipin (1-18:0, 2-16:1, 3-18:1, 4-18:1) → monolysocardiolipin (1-18:0, 2-16:1, 4-18:1) + phosphatidylcholine (1-18:0, 2-18:1)  (mitochondrial membrane)
   Genes: TAZ1 [I2H1E2_TETBL]

699. MLCL (1-16:1, 2-18:1, 4-18:1):PC (1-18:0, 2-18:1) acyltransferase, mitochondrial membrane, EC 2.3.1.23
   monolysocardiolipin (1-16:1, 2-18:1, 4-18:1) + phosphatidylcholine (1-18:0, 2-18:1) → 1-acylglycerophosphocholine (18:0) + cardiolipin (1-16:1, 2-18:1, 3-18:1, 4-18:1)  (mitochondrial membrane)
   Genes: TAZ1 [I2H1E2_TETBL]

700. MLCL (1-18:1, 2-16:1, 4-18:1):PC (1-18:0, 2-18:1) acyltransferase, mitochondrial membrane (reversible), EC 2.3.1.23
   1-acylglycerophosphocholine (18:0) + cardiolipin (1-18:1, 2-16:1, 3-18:1, 4-18:1) → monolysocardiolipin (1-18:1, 2-16:1, 4-18:1) + phosphatidylcholine (1-18:0, 2-18:1)  (mitochondrial membrane)
   Genes: TAZ1 [I2H1E2_TETBL]

701. MLCL (1-18:1, 2-16:1, 4-18:1):PC (1-18:1, 2-18:1) acyltransferase, mitochondrial membrane, EC 2.3.1.23
   monolysocardiolipin (1-18:1, 2-16:1, 4-18:1) + phosphatidylcholine (1-18:1, 2-18:1) → 1-acylglycerophosphocholine (18:1) + cardiolipin (1-18:1, 2-16:1, 3-18:1, 4-18:1)  (mitochondrial membrane)
   Genes: TAZ1 [I2H1E2_TETBL]

702. MLCL (1-16:0, 2-18:1, 4-18:1):PC (1-18:1, 2-16:1) acyltransferase, mitochondrial membrane (reversible), EC 2.3.1.23
   cardiolipin (1-16:0, 2-18:1, 3-16:1, 4-18:1) + 1-acylglycerophosphocholine (18:1) → monolysocardiolipin (1-16:0, 2-18:1, 4-18:1) + phosphatidylcholine (1-18:1, 2-16:1)  (mitochondrial membrane)
   Genes: TAZ1 [I2H1E2_TETBL]

703. MLCL (1-16:0, 2-18:1, 4-18:1):PC (1-16:0, 2-16:1) acyltransferase, mitochondrial membrane, EC 2.3.1.23
   monolysocardiolipin (1-16:0, 2-18:1, 4-18:1) + phosphatidylcholine (1-16:0, 2-16:1) → cardiolipin (1-16:0, 2-18:1, 3-16:1, 4-18:1) + 1-acylglycerophosphocholine (16:0)  (mitochondrial membrane)
   Genes: TAZ1 [I2H1E2_TETBL]

704. CL (1-16:0, 2-18:1, 3-16:1, 4-18:1) phospholipase (1-position), mitochondrial membrane, EC 3.5.1.-
   H2O + cardiolipin (1-16:0, 2-18:1, 3-16:1, 4-18:1) → H+ + palmitate + monolysocardiolipin (2-18:1, 3-16:1, 4-18:1)  (mitochondrial membrane)
   Genes: CLD1 [I2H681_TETBL]

705. MLCL (1-16:0, 2-18:1, 4-18:1):PC (1-16:0, 2-16:1) acyltransferase, mitochondrial membrane (reversible), EC 2.3.1.23
   cardiolipin (1-16:0, 2-18:1, 3-16:1, 4-18:1) + 1-acylglycerophosphocholine (16:0) → monolysocardiolipin (1-16:0, 2-18:1, 4-18:1) + phosphatidylcholine (1-16:0, 2-16:1)  (mitochondrial membrane)
   Genes: TAZ1 [I2H1E2_TETBL]

706. MLCL (1-16:0, 2-18:1, 4-18:1):PC (1-16:1, 2-16:1) acyltransferase, mitochondrial membrane, EC 2.3.1.23
   monolysocardiolipin (1-16:0, 2-18:1, 4-18:1) + phosphatidylcholine (1-16:1, 2-16:1) → cardiolipin (1-16:0, 2-18:1, 3-16:1, 4-18:1) + 1-acylglycerophosphocholine (16:1)  (mitochondrial membrane)
   Genes: TAZ1 [I2H1E2_TETBL]

707. MLCL (1-16:0, 2-18:1, 4-18:1):PC (1-16:1, 2-16:1) acyltransferase, mitochondrial membrane (reversible), EC 2.3.1.23
   cardiolipin (1-16:0, 2-18:1, 3-16:1, 4-18:1) + 1-acylglycerophosphocholine (16:1) → monolysocardiolipin (1-16:0, 2-18:1, 4-18:1) + phosphatidylcholine (1-16:1, 2-16:1)  (mitochondrial membrane)
   Genes: TAZ1 [I2H1E2_TETBL]

708. MLCL (1-16:0, 2-18:1, 4-18:1):PC (1-18:0, 2-16:1) acyltransferase, mitochondrial membrane, EC 2.3.1.23
   monolysocardiolipin (1-16:0, 2-18:1, 4-18:1) + phosphatidylcholine (1-18:0, 2-16:1) → cardiolipin (1-16:0, 2-18:1, 3-16:1, 4-18:1) + 1-acylglycerophosphocholine (18:0)  (mitochondrial membrane)
   Genes: TAZ1 [I2H1E2_TETBL]

709. MLCL (1-16:0, 2-18:1, 4-18:1):PC (1-18:0, 2-16:1) acyltransferase, mitochondrial membrane (reversible), EC 2.3.1.23
   cardiolipin (1-16:0, 2-18:1, 3-16:1, 4-18:1) + 1-acylglycerophosphocholine (18:0) → monolysocardiolipin (1-16:0, 2-18:1, 4-18:1) + phosphatidylcholine (1-18:0, 2-16:1)  (mitochondrial membrane)
   Genes: TAZ1 [I2H1E2_TETBL]

710. MLCL (1-16:0, 2-18:1, 4-18:1):PC (1-18:1, 2-16:1) acyltransferase, mitochondrial membrane, EC 2.3.1.23
   monolysocardiolipin (1-16:0, 2-18:1, 4-18:1) + phosphatidylcholine (1-18:1, 2-16:1) → cardiolipin (1-16:0, 2-18:1, 3-16:1, 4-18:1) + 1-acylglycerophosphocholine (18:1)  (mitochondrial membrane)
   Genes: TAZ1 [I2H1E2_TETBL]

711. MLCL (1-16:0, 2-18:1, 4-18:1):PC (1-18:1, 2-18:1) acyltransferase, mitochondrial membrane (reversible), EC 2.3.1.23
   1-acylglycerophosphocholine (18:1) + cardiolipin (1-16:0, 2-18:1, 3-18:1, 4-18:1) → monolysocardiolipin (1-16:0, 2-18:1, 4-18:1) + phosphatidylcholine (1-18:1, 2-18:1)  (mitochondrial membrane)
   Genes: TAZ1 [I2H1E2_TETBL]

712. MLCL (1-16:0, 2-18:1, 4-18:1):PC (1-16:0, 2-18:1) acyltransferase, mitochondrial membrane, EC 2.3.1.23
   monolysocardiolipin (1-16:0, 2-18:1, 4-18:1) + phosphatidylcholine (1-16:0, 2-18:1) → 1-acylglycerophosphocholine (16:0) + cardiolipin (1-16:0, 2-18:1, 3-18:1, 4-18:1)  (mitochondrial membrane)
   Genes: TAZ1 [I2H1E2_TETBL]

713. MLCL (1-18:0, 2-16:1, 4-18:1):PC (1-16:0, 2-18:1) acyltransferase, mitochondrial membrane (reversible), EC 2.3.1.23
   1-acylglycerophosphocholine (16:0) + cardiolipin (1-18:0, 2-16:1, 3-18:1, 4-18:1) → monolysocardiolipin (1-18:0, 2-16:1, 4-18:1) + phosphatidylcholine (1-16:0, 2-18:1)  (mitochondrial membrane)
   Genes: TAZ1 [I2H1E2_TETBL]

714. MLCL (1-18:1, 2-16:1, 4-18:1):PC (1-16:0, 2-18:1) acyltransferase, mitochondrial membrane (reversible), EC 2.3.1.23
   1-acylglycerophosphocholine (16:0) + cardiolipin (1-18:1, 2-16:1, 3-18:1, 4-18:1) → monolysocardiolipin (1-18:1, 2-16:1, 4-18:1) + phosphatidylcholine (1-16:0, 2-18:1)  (mitochondrial membrane)
   Genes: TAZ1 [I2H1E2_TETBL]

715. MLCL (1-16:0, 2-18:1, 4-18:1):PC (1-16:0, 2-18:1) acyltransferase, mitochondrial membrane (reversible), EC 2.3.1.23
   1-acylglycerophosphocholine (16:0) + cardiolipin (1-16:0, 2-18:1, 3-18:1, 4-18:1) → monolysocardiolipin (1-16:0, 2-18:1, 4-18:1) + phosphatidylcholine (1-16:0, 2-18:1)  (mitochondrial membrane)
   Genes: TAZ1 [I2H1E2_TETBL]

716. MLCL (1-16:0, 2-18:1, 4-18:1):PC (1-16:1, 2-18:1) acyltransferase, mitochondrial membrane, EC 2.3.1.23
   monolysocardiolipin (1-16:0, 2-18:1, 4-18:1) + phosphatidylcholine (1-16:1, 2-18:1) → 1-acylglycerophosphocholine (16:1) + cardiolipin (1-16:0, 2-18:1, 3-18:1, 4-18:1)  (mitochondrial membrane)
   Genes: TAZ1 [I2H1E2_TETBL]

717. MLCL (1-18:0, 2-16:1, 4-18:1):PC (1-16:1, 2-18:1) acyltransferase, mitochondrial membrane (reversible), EC 2.3.1.23
   1-acylglycerophosphocholine (16:1) + cardiolipin (1-18:0, 2-16:1, 3-18:1, 4-18:1) → monolysocardiolipin (1-18:0, 2-16:1, 4-18:1) + phosphatidylcholine (1-16:1, 2-18:1)  (mitochondrial membrane)
   Genes: TAZ1 [I2H1E2_TETBL]

718. MLCL (1-16:1, 2-18:1, 4-18:1):PC (1-16:1, 2-18:1) acyltransferase, mitochondrial membrane, EC 2.3.1.23
   monolysocardiolipin (1-16:1, 2-18:1, 4-18:1) + phosphatidylcholine (1-16:1, 2-18:1) → 1-acylglycerophosphocholine (16:1) + cardiolipin (1-16:1, 2-18:1, 3-18:1, 4-18:1)  (mitochondrial membrane)
   Genes: TAZ1 [I2H1E2_TETBL]

719. MLCL (1-18:1, 2-16:1, 4-18:1):PC (1-16:1, 2-18:1) acyltransferase, mitochondrial membrane (reversible), EC 2.3.1.23
   1-acylglycerophosphocholine (16:1) + cardiolipin (1-18:1, 2-16:1, 3-18:1, 4-18:1) → monolysocardiolipin (1-18:1, 2-16:1, 4-18:1) + phosphatidylcholine (1-16:1, 2-18:1)  (mitochondrial membrane)
   Genes: TAZ1 [I2H1E2_TETBL]

720. MLCL (1-16:0, 2-18:1, 4-18:1):PC (1-16:1, 2-18:1) acyltransferase, mitochondrial membrane (reversible), EC 2.3.1.23
   1-acylglycerophosphocholine (16:1) + cardiolipin (1-16:0, 2-18:1, 3-18:1, 4-18:1) → monolysocardiolipin (1-16:0, 2-18:1, 4-18:1) + phosphatidylcholine (1-16:1, 2-18:1)  (mitochondrial membrane)
   Genes: TAZ1 [I2H1E2_TETBL]

721. MLCL (1-16:0, 2-18:1, 4-18:1):PC (1-18:1, 2-18:1) acyltransferase, mitochondrial membrane, EC 2.3.1.23
   monolysocardiolipin (1-16:0, 2-18:1, 4-18:1) + phosphatidylcholine (1-18:1, 2-18:1) → 1-acylglycerophosphocholine (18:1) + cardiolipin (1-16:0, 2-18:1, 3-18:1, 4-18:1)  (mitochondrial membrane)
   Genes: TAZ1 [I2H1E2_TETBL]

722. MLCL (1-16:1, 2-18:1, 4-18:1):PC (1-18:1, 2-18:1) acyltransferase, mitochondrial membrane (reversible), EC 2.3.1.23
   1-acylglycerophosphocholine (18:1) + cardiolipin (1-16:1, 2-18:1, 3-18:1, 4-18:1) → monolysocardiolipin (1-16:1, 2-18:1, 4-18:1) + phosphatidylcholine (1-18:1, 2-18:1)  (mitochondrial membrane)
   Genes: TAZ1 [I2H1E2_TETBL]

723. MLCL (1-16:1, 2-18:1, 4-18:1):PC (1-18:1, 2-18:1) acyltransferase, mitochondrial membrane, EC 2.3.1.23
   monolysocardiolipin (1-16:1, 2-18:1, 4-18:1) + phosphatidylcholine (1-18:1, 2-18:1) → 1-acylglycerophosphocholine (18:1) + cardiolipin (1-16:1, 2-18:1, 3-18:1, 4-18:1)  (mitochondrial membrane)
   Genes: TAZ1 [I2H1E2_TETBL]

724. MLCL (1-16:1, 2-18:1, 4-18:1):PC (1-16:0, 2-18:1) acyltransferase, mitochondrial membrane (reversible), EC 2.3.1.23
   1-acylglycerophosphocholine (16:0) + cardiolipin (1-16:1, 2-18:1, 3-18:1, 4-18:1) → monolysocardiolipin (1-16:1, 2-18:1, 4-18:1) + phosphatidylcholine (1-16:0, 2-18:1)  (mitochondrial membrane)
   Genes: TAZ1 [I2H1E2_TETBL]

725. MLCL (1-16:1, 2-18:1, 4-18:1):PC (1-16:1, 2-18:1) acyltransferase, mitochondrial membrane (reversible), EC 2.3.1.23
   1-acylglycerophosphocholine (16:1) + cardiolipin (1-16:1, 2-18:1, 3-18:1, 4-18:1) → monolysocardiolipin (1-16:1, 2-18:1, 4-18:1) + phosphatidylcholine (1-16:1, 2-18:1)  (mitochondrial membrane)
   Genes: TAZ1 [I2H1E2_TETBL]

726. MLCL (1-16:1, 2-18:1, 4-18:1):PC (1-18:0, 2-18:1) acyltransferase, mitochondrial membrane (reversible), EC 2.3.1.23
   1-acylglycerophosphocholine (18:0) + cardiolipin (1-16:1, 2-18:1, 3-18:1, 4-18:1) → monolysocardiolipin (1-16:1, 2-18:1, 4-18:1) + phosphatidylcholine (1-18:0, 2-18:1)  (mitochondrial membrane)
   Genes: TAZ1 [I2H1E2_TETBL]

727. MLCL (1-16:0, 2-18:1, 4-18:1):PC (1-18:0, 2-18:1) acyltransferase, mitochondrial membrane (reversible), EC 2.3.1.23
   1-acylglycerophosphocholine (18:0) + cardiolipin (1-16:0, 2-18:1, 3-18:1, 4-18:1) → monolysocardiolipin (1-16:0, 2-18:1, 4-18:1) + phosphatidylcholine (1-18:0, 2-18:1)  (mitochondrial membrane)
   Genes: TAZ1 [I2H1E2_TETBL]

728. CL (1-16:0, 2-16:1, 3-16:0, 4-16:1) phospholipase (3-position), mitochondrial membrane, EC 3.5.1.-
   H2O + cardiolipin (1-16:0, 2-16:1, 3-16:0, 4-16:1) → H+ + palmitate + monolysocardiolipin (1-16:0, 2-16:1, 4-16:1)  (mitochondrial membrane)
   Genes: CLD1 [I2H681_TETBL]

729. CL synthase (1-16:1, 2-16:1, 3-16:0, 4-16:1), mitochondrial membrane, EC 2.7.8.41
   CDP-diacylglycerol (1-16:1, 2-16:1) + phosphatidylglycerol (1-16:0, 2-16:1) → H+ + CMP + cardiolipin (1-16:1, 2-16:1, 3-16:0, 4-16:1)  (mitochondrial membrane)
   Genes: CRD1 [I2H4F1_TETBL]

730. CL synthase (1-18:0, 2-16:1, 3-16:0, 4-16:1), mitochondrial membrane, EC 2.7.8.41
   CDP-diacylglycerol (1-18:0, 2-16:1) + phosphatidylglycerol (1-16:0, 2-16:1) → H+ + CMP + cardiolipin (1-18:0, 2-16:1, 3-16:0, 4-16:1)  (mitochondrial membrane)
   Genes: CRD1 [I2H4F1_TETBL]

731. CL (1-18:0, 2-16:1, 3-16:0, 4-16:1) phospholipase (1-position), mitochondrial membrane, EC 3.5.1.-
   H2O + cardiolipin (1-18:0, 2-16:1, 3-16:0, 4-16:1) → H+ + monolysocardiolipin (2-16:1, 3-16:0, 4-16:1) + stearate  (mitochondrial membrane)
   Genes: CLD1 [I2H681_TETBL]

732. CL (1-18:0, 2-16:1, 3-16:0, 4-16:1) phospholipase (3-position), mitochondrial membrane, EC 3.5.1.-
   H2O + cardiolipin (1-18:0, 2-16:1, 3-16:0, 4-16:1) → H+ + palmitate + monolysocardiolipin (1-18:0, 2-16:1, 4-16:1)  (mitochondrial membrane)
   Genes: CLD1 [I2H681_TETBL]

733. CL synthase (1-18:1, 2-16:1, 3-16:0, 4-16:1), mitochondrial membrane, EC 2.7.8.41
   CDP-diacylglycerol (1-18:1, 2-16:1) + phosphatidylglycerol (1-16:0, 2-16:1) → H+ + CMP + cardiolipin (1-18:1, 2-16:1, 3-16:0, 4-16:1)  (mitochondrial membrane)
   Genes: CRD1 [I2H4F1_TETBL]

734. CL synthase (1-16:0, 2-18:1, 3-16:0, 4-16:1), mitochondrial membrane, EC 2.7.8.41
   CDP-diacylglycerol (1-16:0, 2-18:1) + phosphatidylglycerol (1-16:0, 2-16:1) → H+ + CMP + cardiolipin (1-16:0, 2-18:1, 3-16:0, 4-16:1)  (mitochondrial membrane)
   Genes: CRD1 [I2H4F1_TETBL]

735. CL (1-16:0, 2-18:1, 3-16:0, 4-16:1) phospholipase (1-position), mitochondrial membrane, EC 3.5.1.-
   H2O + cardiolipin (1-16:0, 2-18:1, 3-16:0, 4-16:1) → H+ + palmitate + monolysocardiolipin (2-18:1, 3-16:0, 4-16:1)  (mitochondrial membrane)
   Genes: CLD1 [I2H681_TETBL]

736. CL (1-16:0, 2-18:1, 3-16:0, 4-16:1) phospholipase (3-position), mitochondrial membrane, EC 3.5.1.-
   H2O + cardiolipin (1-16:0, 2-18:1, 3-16:0, 4-16:1) → H+ + palmitate + monolysocardiolipin (1-16:0, 2-18:1, 4-16:1)  (mitochondrial membrane)
   Genes: CLD1 [I2H681_TETBL]

737. CL synthase (1-16:1, 2-18:1, 3-16:0, 4-16:1), mitochondrial membrane, EC 2.7.8.41
   CDP-diacylglycerol (1-16:1, 2-18:1) + phosphatidylglycerol (1-16:0, 2-16:1) → H+ + CMP + cardiolipin (1-16:1, 2-18:1, 3-16:0, 4-16:1)  (mitochondrial membrane)
   Genes: CRD1 [I2H4F1_TETBL]

738. PG phospholipase C (1-16:0, 2-16:1), mitochondrial membrane, EC 3.1.4.-
   H2O + phosphatidylglycerol (1-16:0, 2-16:1) → H+ + glycerol 3-phosphate + diglyceride (1-16:0, 2-16:1)  (mitochondrial membrane)
   Genes: PGC1 [I2GZ13_TETBL]

739. phosphatidylglycerolphosphate synthase (1-16:0, 2-16:1), mitochondrial membrane (No1)
   CDP-diacylglycerol (1-16:0, 2-16:1) [mitochondrial membrane] + glycerol 3-phosphate [mitochondrial membrane] + 0.00011871 prot_I2H3M3 [cytoplasm] → H+ [mitochondrial membrane] + CMP [mitochondrial membrane] + 3-(3-sn-phosphatidyl)-sn-glycerol 1-phosphate (1-16:0, 2-16:1) [mitochondrial membrane]
   Genes: PGS1 [I2H3M3_TETBL]

740. phosphatidylglycerolphosphate synthase (1-16:1, 2-16:1), mitochondrial membrane (No1)
   CDP-diacylglycerol (1-16:1, 2-16:1) [mitochondrial membrane] + glycerol 3-phosphate [mitochondrial membrane] + 0.00011871 prot_I2H3M3 [cytoplasm] → H+ [mitochondrial membrane] + CMP [mitochondrial membrane] + 3-(3-sn-phosphatidyl)-sn-glycerol 1-phosphate (1-16:1, 2-16:1) [mitochondrial membrane]
   Genes: PGS1 [I2H3M3_TETBL]

741. PGP phosphatase (1-16:1, 2-16:1), mitochondrial membrane, EC 3.1.3.27
   3-(3-sn-phosphatidyl)-sn-glycerol 1-phosphate (1-16:1, 2-16:1) + H2O → phosphate + phosphatidylglycerol (1-16:1, 2-16:1)  (mitochondrial membrane)
   Genes: GEP4 [I2GVK2_TETBL]

742. CL synthase (1-16:0, 2-16:1, 3-16:1, 4-16:1), mitochondrial membrane, EC 2.7.8.41
   CDP-diacylglycerol (1-16:0, 2-16:1) + phosphatidylglycerol (1-16:1, 2-16:1) → H+ + CMP + cardiolipin (1-16:0, 2-16:1, 3-16:1, 4-16:1)  (mitochondrial membrane)
   Genes: CRD1 [I2H4F1_TETBL]

743. CL synthase (1-16:1, 2-16:1, 3-16:1, 4-16:1), mitochondrial membrane, EC 2.7.8.41
   CDP-diacylglycerol (1-16:1, 2-16:1) + phosphatidylglycerol (1-16:1, 2-16:1) → H+ + CMP + cardiolipin (1-16:1, 2-16:1, 3-16:1, 4-16:1)  (mitochondrial membrane)
   Genes: CRD1 [I2H4F1_TETBL]

744. CL synthase (1-18:0, 2-16:1, 3-16:1, 4-16:1), mitochondrial membrane, EC 2.7.8.41
   CDP-diacylglycerol (1-18:0, 2-16:1) + phosphatidylglycerol (1-16:1, 2-16:1) → H+ + CMP + cardiolipin (1-18:0, 2-16:1, 3-16:1, 4-16:1)  (mitochondrial membrane)
   Genes: CRD1 [I2H4F1_TETBL]

745. CL synthase (1-18:1, 2-16:1, 3-16:1, 4-16:1), mitochondrial membrane, EC 2.7.8.41
   CDP-diacylglycerol (1-18:1, 2-16:1) + phosphatidylglycerol (1-16:1, 2-16:1) → H+ + CMP + cardiolipin (1-18:1, 2-16:1, 3-16:1, 4-16:1)  (mitochondrial membrane)
   Genes: CRD1 [I2H4F1_TETBL]

746. CL synthase (1-16:0, 2-18:1, 3-16:1, 4-16:1), mitochondrial membrane, EC 2.7.8.41
   CDP-diacylglycerol (1-16:0, 2-18:1) + phosphatidylglycerol (1-16:1, 2-16:1) → H+ + CMP + cardiolipin (1-16:0, 2-18:1, 3-16:1, 4-16:1)  (mitochondrial membrane)
   Genes: CRD1 [I2H4F1_TETBL]

747. CL synthase (1-16:1, 2-18:1, 3-16:1, 4-16:1), mitochondrial membrane, EC 2.7.8.41
   CDP-diacylglycerol (1-16:1, 2-18:1) + phosphatidylglycerol (1-16:1, 2-16:1) → H+ + CMP + cardiolipin (1-16:1, 2-18:1, 3-16:1, 4-16:1)  (mitochondrial membrane)
   Genes: CRD1 [I2H4F1_TETBL]

748. PG phospholipase C (1-16:1, 2-16:1), mitochondrial membrane, EC 3.1.4.-
   H2O + phosphatidylglycerol (1-16:1, 2-16:1) → H+ + glycerol 3-phosphate + diglyceride (1-16:1, 2-16:1)  (mitochondrial membrane)
   Genes: PGC1 [I2GZ13_TETBL]

749. phosphatidylglycerolphosphate synthase (1-18:0, 2-16:1), mitochondrial membrane (No1)
   CDP-diacylglycerol (1-18:0, 2-16:1) [mitochondrial membrane] + glycerol 3-phosphate [mitochondrial membrane] + 0.00011871 prot_I2H3M3 [cytoplasm] → H+ [mitochondrial membrane] + CMP [mitochondrial membrane] + 3-(3-sn-phosphatidyl)-sn-glycerol 1-phosphate (1-18:0, 2-16:1) [mitochondrial membrane]
   Genes: PGS1 [I2H3M3_TETBL]

750. PGP phosphatase (1-18:0, 2-16:1), mitochondrial membrane, EC 3.1.3.27
   3-(3-sn-phosphatidyl)-sn-glycerol 1-phosphate (1-18:0, 2-16:1) + H2O → phosphate + phosphatidylglycerol (1-18:0, 2-16:1)  (mitochondrial membrane)
   Genes: GEP4 [I2GVK2_TETBL]

751. CL synthase (1-16:0, 2-16:1, 3-18:0, 4-16:1), mitochondrial membrane, EC 2.7.8.41
   CDP-diacylglycerol (1-16:0, 2-16:1) + phosphatidylglycerol (1-18:0, 2-16:1) → H+ + CMP + cardiolipin (1-16:0, 2-16:1, 3-18:0, 4-16:1)  (mitochondrial membrane)
   Genes: CRD1 [I2H4F1_TETBL]

752. CL (1-16:0, 2-16:1, 3-18:0, 4-16:1) phospholipase (1-position), mitochondrial membrane, EC 3.5.1.-
   H2O + cardiolipin (1-16:0, 2-16:1, 3-18:0, 4-16:1) → H+ + palmitate + monolysocardiolipin (2-16:1, 3-18:0, 4-16:1)  (mitochondrial membrane)
   Genes: CLD1 [I2H681_TETBL]

753. CL (1-16:0, 2-16:1, 3-18:0, 4-16:1) phospholipase (3-position), mitochondrial membrane, EC 3.5.1.-
   H2O + cardiolipin (1-16:0, 2-16:1, 3-18:0, 4-16:1) → H+ + stearate + monolysocardiolipin (1-16:0, 2-16:1, 4-16:1)  (mitochondrial membrane)
   Genes: CLD1 [I2H681_TETBL]

754. CL synthase (1-16:1, 2-16:1, 3-18:0, 4-16:1), mitochondrial membrane, EC 2.7.8.41
   CDP-diacylglycerol (1-16:1, 2-16:1) + phosphatidylglycerol (1-18:0, 2-16:1) → H+ + CMP + cardiolipin (1-16:1, 2-16:1, 3-18:0, 4-16:1)  (mitochondrial membrane)
   Genes: CRD1 [I2H4F1_TETBL]

755. CL synthase (1-18:0, 2-16:1, 3-18:0, 4-16:1), mitochondrial membrane, EC 2.7.8.41
   CDP-diacylglycerol (1-18:0, 2-16:1) + phosphatidylglycerol (1-18:0, 2-16:1) → H+ + CMP + cardiolipin (1-18:0, 2-16:1, 3-18:0, 4-16:1)  (mitochondrial membrane)
   Genes: CRD1 [I2H4F1_TETBL]

756. CL (1-18:0, 2-16:1, 3-18:0, 4-16:1) phospholipase (1-position), mitochondrial membrane, EC 3.5.1.-
   H2O + cardiolipin (1-18:0, 2-16:1, 3-18:0, 4-16:1) → H+ + monolysocardiolipin (2-16:1, 3-18:0, 4-16:1) + stearate  (mitochondrial membrane)
   Genes: CLD1 [I2H681_TETBL]

757. CL (1-18:0, 2-16:1, 3-18:0, 4-16:1) phospholipase (3-position), mitochondrial membrane, EC 3.5.1.-
   H2O + cardiolipin (1-18:0, 2-16:1, 3-18:0, 4-16:1) → H+ + stearate + monolysocardiolipin (1-18:0, 2-16:1, 4-16:1)  (mitochondrial membrane)
   Genes: CLD1 [I2H681_TETBL]

758. CL synthase (1-18:1, 2-16:1, 3-18:0, 4-16:1), mitochondrial membrane, EC 2.7.8.41
   CDP-diacylglycerol (1-18:1, 2-16:1) + phosphatidylglycerol (1-18:0, 2-16:1) → H+ + CMP + cardiolipin (1-18:1, 2-16:1, 3-18:0, 4-16:1)  (mitochondrial membrane)
   Genes: CRD1 [I2H4F1_TETBL]

759. CL synthase (1-16:0, 2-18:1, 3-18:0, 4-16:1), mitochondrial membrane, EC 2.7.8.41
   CDP-diacylglycerol (1-16:0, 2-18:1) + phosphatidylglycerol (1-18:0, 2-16:1) → H+ + CMP + cardiolipin (1-16:0, 2-18:1, 3-18:0, 4-16:1)  (mitochondrial membrane)
   Genes: CRD1 [I2H4F1_TETBL]

760. CL (1-16:0, 2-18:1, 3-18:0, 4-16:1) phospholipase (1-position), mitochondrial membrane, EC 3.5.1.-
   H2O + cardiolipin (1-16:0, 2-18:1, 3-18:0, 4-16:1) → H+ + palmitate + monolysocardiolipin (2-18:1, 3-18:0, 4-16:1)  (mitochondrial membrane)
   Genes: CLD1 [I2H681_TETBL]

761. CL (1-16:0, 2-18:1, 3-18:0, 4-16:1) phospholipase (3-position), mitochondrial membrane, EC 3.5.1.-
   H2O + cardiolipin (1-16:0, 2-18:1, 3-18:0, 4-16:1) → H+ + stearate + monolysocardiolipin (1-16:0, 2-18:1, 4-16:1)  (mitochondrial membrane)
   Genes: CLD1 [I2H681_TETBL]

762. CL synthase (1-16:1, 2-18:1, 3-18:0, 4-16:1), mitochondrial membrane, EC 2.7.8.41
   CDP-diacylglycerol (1-16:1, 2-18:1) + phosphatidylglycerol (1-18:0, 2-16:1) → H+ + CMP + cardiolipin (1-16:1, 2-18:1, 3-18:0, 4-16:1)  (mitochondrial membrane)
   Genes: CRD1 [I2H4F1_TETBL]

763. PG phospholipase C (1-18:0, 2-16:1), mitochondrial membrane, EC 3.1.4.-
   H2O + phosphatidylglycerol (1-18:0, 2-16:1) → H+ + glycerol 3-phosphate + diglyceride (1-18:0, 2-16:1)  (mitochondrial membrane)
   Genes: PGC1 [I2GZ13_TETBL]

764. phosphatidylglycerolphosphate synthase (1-18:1, 2-16:1), mitochondrial membrane (No1)
   CDP-diacylglycerol (1-18:1, 2-16:1) [mitochondrial membrane] + glycerol 3-phosphate [mitochondrial membrane] + 0.00011871 prot_I2H3M3 [cytoplasm] → H+ [mitochondrial membrane] + CMP [mitochondrial membrane] + 3-(3-sn-phosphatidyl)-sn-glycerol 1-phosphate (1-18:1, 2-16:1) [mitochondrial membrane]
   Genes: PGS1 [I2H3M3_TETBL]

765. PGP phosphatase (1-18:1, 2-16:1), mitochondrial membrane, EC 3.1.3.27
   3-(3-sn-phosphatidyl)-sn-glycerol 1-phosphate (1-18:1, 2-16:1) + H2O → phosphate + phosphatidylglycerol (1-18:1, 2-16:1)  (mitochondrial membrane)
   Genes: GEP4 [I2GVK2_TETBL]

766. CL synthase (1-16:0, 2-16:1, 3-18:1, 4-16:1), mitochondrial membrane, EC 2.7.8.41
   CDP-diacylglycerol (1-16:0, 2-16:1) + phosphatidylglycerol (1-18:1, 2-16:1) → H+ + CMP + cardiolipin (1-16:0, 2-16:1, 3-18:1, 4-16:1)  (mitochondrial membrane)
   Genes: CRD1 [I2H4F1_TETBL]

767. CL synthase (1-16:1, 2-16:1, 3-18:1, 4-16:1), mitochondrial membrane, EC 2.7.8.41
   CDP-diacylglycerol (1-16:1, 2-16:1) + phosphatidylglycerol (1-18:1, 2-16:1) → H+ + CMP + cardiolipin (1-16:1, 2-16:1, 3-18:1, 4-16:1)  (mitochondrial membrane)
   Genes: CRD1 [I2H4F1_TETBL]

768. CL synthase (1-18:0, 2-16:1, 3-18:1, 4-16:1), mitochondrial membrane, EC 2.7.8.41
   CDP-diacylglycerol (1-18:0, 2-16:1) + phosphatidylglycerol (1-18:1, 2-16:1) → H+ + CMP + cardiolipin (1-18:0, 2-16:1, 3-18:1, 4-16:1)  (mitochondrial membrane)
   Genes: CRD1 [I2H4F1_TETBL]

769. CL synthase (1-18:1, 2-16:1, 3-18:1, 4-16:1), mitochondrial membrane, EC 2.7.8.41
   CDP-diacylglycerol (1-18:1, 2-16:1) + phosphatidylglycerol (1-18:1, 2-16:1) → H+ + CMP + cardiolipin (1-18:1, 2-16:1, 3-18:1, 4-16:1)  (mitochondrial membrane)
   Genes: CRD1 [I2H4F1_TETBL]

770. CL synthase (1-16:0, 2-18:1, 3-18:1, 4-16:1), mitochondrial membrane, EC 2.7.8.41
   CDP-diacylglycerol (1-16:0, 2-18:1) + phosphatidylglycerol (1-18:1, 2-16:1) → H+ + CMP + cardiolipin (1-16:0, 2-18:1, 3-18:1, 4-16:1)  (mitochondrial membrane)
   Genes: CRD1 [I2H4F1_TETBL]

771. CL synthase (1-16:1, 2-18:1, 3-18:1, 4-16:1), mitochondrial membrane, EC 2.7.8.41
   CDP-diacylglycerol (1-16:1, 2-18:1) + phosphatidylglycerol (1-18:1, 2-16:1) → H+ + CMP + cardiolipin (1-16:1, 2-18:1, 3-18:1, 4-16:1)  (mitochondrial membrane)
   Genes: CRD1 [I2H4F1_TETBL]

772. PG phospholipase C (1-18:1, 2-16:1), mitochondrial membrane, EC 3.1.4.-
   H2O + phosphatidylglycerol (1-18:1, 2-16:1) → H+ + glycerol 3-phosphate + diglyceride (1-18:1, 2-16:1)  (mitochondrial membrane)
   Genes: PGC1 [I2GZ13_TETBL]

773. phosphatidylglycerolphosphate synthase (1-16:0, 2-18:1), mitochondrial membrane (No1)
   CDP-diacylglycerol (1-16:0, 2-18:1) [mitochondrial membrane] + glycerol 3-phosphate [mitochondrial membrane] + 0.00011871 prot_I2H3M3 [cytoplasm] → H+ [mitochondrial membrane] + CMP [mitochondrial membrane] + 3-(3-sn-phosphatidyl)-sn-glycerol 1-phosphate (1-16:0, 2-18:1) [mitochondrial membrane]
   Genes: PGS1 [I2H3M3_TETBL]

774. PGP phosphatase (1-16:0, 2-18:1), mitochondrial membrane, EC 3.1.3.27
   3-(3-sn-phosphatidyl)-sn-glycerol 1-phosphate (1-16:0, 2-18:1) + H2O → phosphate + phosphatidylglycerol (1-16:0, 2-18:1)  (mitochondrial membrane)
   Genes: GEP4 [I2GVK2_TETBL]

775. CL synthase (1-16:0, 2-16:1, 3-16:0, 4-18:1), mitochondrial membrane, EC 2.7.8.41
   CDP-diacylglycerol (1-16:0, 2-16:1) + phosphatidylglycerol (1-16:0, 2-18:1) → H+ + CMP + cardiolipin (1-16:0, 2-16:1, 3-16:0, 4-18:1)  (mitochondrial membrane)
   Genes: CRD1 [I2H4F1_TETBL]

776. CL (1-16:0, 2-16:1, 3-16:0, 4-18:1) phospholipase (1-position), mitochondrial membrane, EC 3.5.1.-
   H2O + cardiolipin (1-16:0, 2-16:1, 3-16:0, 4-18:1) → H+ + palmitate + monolysocardiolipin (2-16:1, 3-16:0, 4-18:1)  (mitochondrial membrane)
   Genes: CLD1 [I2H681_TETBL]

777. CL (1-16:0, 2-16:1, 3-16:0, 4-18:1) phospholipase (3-position), mitochondrial membrane, EC 3.5.1.-
   H2O + cardiolipin (1-16:0, 2-16:1, 3-16:0, 4-18:1) → H+ + palmitate + monolysocardiolipin (1-16:0, 2-16:1, 4-18:1)  (mitochondrial membrane)
   Genes: CLD1 [I2H681_TETBL]

778. CL synthase (1-16:1, 2-16:1, 3-16:0, 4-18:1), mitochondrial membrane, EC 2.7.8.41
   CDP-diacylglycerol (1-16:1, 2-16:1) + phosphatidylglycerol (1-16:0, 2-18:1) → H+ + CMP + cardiolipin (1-16:1, 2-16:1, 3-16:0, 4-18:1)  (mitochondrial membrane)
   Genes: CRD1 [I2H4F1_TETBL]

779. CL synthase (1-18:0, 2-16:1, 3-16:0, 4-18:1), mitochondrial membrane, EC 2.7.8.41
   CDP-diacylglycerol (1-18:0, 2-16:1) + phosphatidylglycerol (1-16:0, 2-18:1) → H+ + CMP + cardiolipin (1-18:0, 2-16:1, 3-16:0, 4-18:1)  (mitochondrial membrane)
   Genes: CRD1 [I2H4F1_TETBL]

780. CL (1-18:0, 2-16:1, 3-16:0, 4-18:1) phospholipase (1-position), mitochondrial membrane, EC 3.5.1.-
   H2O + cardiolipin (1-18:0, 2-16:1, 3-16:0, 4-18:1) → H+ + monolysocardiolipin (2-16:1, 3-16:0, 4-18:1) + stearate  (mitochondrial membrane)
   Genes: CLD1 [I2H681_TETBL]

781. CL (1-18:0, 2-16:1, 3-16:0, 4-18:1) phospholipase (3-position), mitochondrial membrane, EC 3.5.1.-
   H2O + cardiolipin (1-18:0, 2-16:1, 3-16:0, 4-18:1) → H+ + palmitate + monolysocardiolipin (1-18:0, 2-16:1, 4-18:1)  (mitochondrial membrane)
   Genes: CLD1 [I2H681_TETBL]

782. CL synthase (1-18:1, 2-16:1, 3-16:0, 4-18:1), mitochondrial membrane, EC 2.7.8.41
   CDP-diacylglycerol (1-18:1, 2-16:1) + phosphatidylglycerol (1-16:0, 2-18:1) → H+ + CMP + cardiolipin (1-18:1, 2-16:1, 3-16:0, 4-18:1)  (mitochondrial membrane)
   Genes: CRD1 [I2H4F1_TETBL]

783. CL synthase (1-16:0, 2-18:1, 3-16:0, 4-18:1), mitochondrial membrane, EC 2.7.8.41
   CDP-diacylglycerol (1-16:0, 2-18:1) + phosphatidylglycerol (1-16:0, 2-18:1) → H+ + CMP + cardiolipin (1-16:0, 2-18:1, 3-16:0, 4-18:1)  (mitochondrial membrane)
   Genes: CRD1 [I2H4F1_TETBL]

784. CL (1-16:0, 2-18:1, 3-16:0, 4-18:1) phospholipase (1-position), mitochondrial membrane, EC 3.5.1.-
   H2O + cardiolipin (1-16:0, 2-18:1, 3-16:0, 4-18:1) → H+ + palmitate + monolysocardiolipin (2-18:1, 3-16:0, 4-18:1)  (mitochondrial membrane)
   Genes: CLD1 [I2H681_TETBL]

785. CL (1-16:0, 2-18:1, 3-16:0, 4-18:1) phospholipase (3-position), mitochondrial membrane, EC 3.5.1.-
   H2O + cardiolipin (1-16:0, 2-18:1, 3-16:0, 4-18:1) → H+ + palmitate + monolysocardiolipin (1-16:0, 2-18:1, 4-18:1)  (mitochondrial membrane)
   Genes: CLD1 [I2H681_TETBL]

786. CL synthase (1-16:1, 2-18:1, 3-16:0, 4-18:1), mitochondrial membrane, EC 2.7.8.41
   CDP-diacylglycerol (1-16:1, 2-18:1) + phosphatidylglycerol (1-16:0, 2-18:1) → H+ + CMP + cardiolipin (1-16:1, 2-18:1, 3-16:0, 4-18:1)  (mitochondrial membrane)
   Genes: CRD1 [I2H4F1_TETBL]

787. PG phospholipase C (1-16:0, 2-18:1), mitochondrial membrane, EC 3.1.4.-
   H2O + phosphatidylglycerol (1-16:0, 2-18:1) → H+ + glycerol 3-phosphate + diglyceride (1-16:0, 2-18:1)  (mitochondrial membrane)
   Genes: PGC1 [I2GZ13_TETBL]

788. phosphatidylglycerolphosphate synthase (1-16:1, 2-18:1), mitochondrial membrane (No1)
   CDP-diacylglycerol (1-16:1, 2-18:1) [mitochondrial membrane] + glycerol 3-phosphate [mitochondrial membrane] + 0.00011871 prot_I2H3M3 [cytoplasm] → H+ [mitochondrial membrane] + CMP [mitochondrial membrane] + 3-(3-sn-phosphatidyl)-sn-glycerol 1-phosphate (1-16:1, 2-18:1) [mitochondrial membrane]
   Genes: PGS1 [I2H3M3_TETBL]

789. PGP phosphatase (1-16:1, 2-18:1), mitochondrial membrane, EC 3.1.3.27
   3-(3-sn-phosphatidyl)-sn-glycerol 1-phosphate (1-16:1, 2-18:1) + H2O → phosphate + phosphatidylglycerol (1-16:1, 2-18:1)  (mitochondrial membrane)
   Genes: GEP4 [I2GVK2_TETBL]

790. CL synthase (1-16:0, 2-16:1, 3-16:1, 4-18:1), mitochondrial membrane, EC 2.7.8.41
   CDP-diacylglycerol (1-16:0, 2-16:1) + phosphatidylglycerol (1-16:1, 2-18:1) → H+ + CMP + cardiolipin (1-16:0, 2-16:1, 3-16:1, 4-18:1)  (mitochondrial membrane)
   Genes: CRD1 [I2H4F1_TETBL]

791. CL synthase (1-16:1, 2-16:1, 3-16:1, 4-18:1), mitochondrial membrane, EC 2.7.8.41
   CDP-diacylglycerol (1-16:1, 2-16:1) + phosphatidylglycerol (1-16:1, 2-18:1) → H+ + CMP + cardiolipin (1-16:1, 2-16:1, 3-16:1, 4-18:1)  (mitochondrial membrane)
   Genes: CRD1 [I2H4F1_TETBL]

792. CL synthase (1-18:0, 2-16:1, 3-16:1, 4-18:1), mitochondrial membrane, EC 2.7.8.41
   CDP-diacylglycerol (1-18:0, 2-16:1) + phosphatidylglycerol (1-16:1, 2-18:1) → H+ + CMP + cardiolipin (1-18:0, 2-16:1, 3-16:1, 4-18:1)  (mitochondrial membrane)
   Genes: CRD1 [I2H4F1_TETBL]

793. CL synthase (1-18:1, 2-16:1, 3-16:1, 4-18:1), mitochondrial membrane, EC 2.7.8.41
   CDP-diacylglycerol (1-18:1, 2-16:1) + phosphatidylglycerol (1-16:1, 2-18:1) → H+ + CMP + cardiolipin (1-18:1, 2-16:1, 3-16:1, 4-18:1)  (mitochondrial membrane)
   Genes: CRD1 [I2H4F1_TETBL]

794. CL synthase (1-16:0, 2-18:1, 3-16:1, 4-18:1), mitochondrial membrane, EC 2.7.8.41
   CDP-diacylglycerol (1-16:0, 2-18:1) + phosphatidylglycerol (1-16:1, 2-18:1) → H+ + CMP + cardiolipin (1-16:0, 2-18:1, 3-16:1, 4-18:1)  (mitochondrial membrane)
   Genes: CRD1 [I2H4F1_TETBL]

795. CL synthase (1-16:1, 2-18:1, 3-16:1, 4-18:1), mitochondrial membrane, EC 2.7.8.41
   CDP-diacylglycerol (1-16:1, 2-18:1) + phosphatidylglycerol (1-16:1, 2-18:1) → H+ + CMP + cardiolipin (1-16:1, 2-18:1, 3-16:1, 4-18:1)  (mitochondrial membrane)
   Genes: CRD1 [I2H4F1_TETBL]

796. PG phospholipase C (1-16:1, 2-18:1), mitochondrial membrane, EC 3.1.4.-
   H2O + phosphatidylglycerol (1-16:1, 2-18:1) → H+ + glycerol 3-phosphate + diglyceride (1-16:1, 2-18:1)  (mitochondrial membrane)
   Genes: PGC1 [I2GZ13_TETBL]

797. glycerol-3-phosphate dehydrogenase (fad) (No1)
   FAD [mitochondrion] + glycerol 3-phosphate [mitochondrion] + 7.6628e-05 prot_I2H4C9 [cytoplasm] → dihydroxyacetone phosphate [mitochondrion] + FADH2 [mitochondrion]
   Genes: GUT2 [I2H4C9_TETBL]

798. glycerol-3-phosphate dehydrogenase (NAD) (No1)
   dihydroxyacetone phosphate [mitochondrion] + H+ [mitochondrion] + NADH [mitochondrion] + 7.1225e-07 prot_I2H5H2 [cytoplasm] → glycerol 3-phosphate [mitochondrion] + NAD [mitochondrion]
   Genes: GPD2 [I2H5H2_TETBL]

799. CDP-diacylglycerol synthase (1-16:0, 2-16:1), mitochondrial membrane (No1)
   phosphatidate (1-16:0, 2-16:1) [mitochondrial membrane] + CTP [mitochondrial membrane] + H+ [mitochondrial membrane] + 3.1141e-05 prot_I2H774 [cytoplasm] → diphosphate [mitochondrial membrane] + CDP-diacylglycerol (1-16:0, 2-16:1) [mitochondrial membrane]
   Genes: CDS1 [I2H774_TETBL]

800. CDP-diacylglycerol synthase (1-16:0, 2-16:1), mitochondrial membrane (reversible) (No1)
   diphosphate [mitochondrial membrane] + CDP-diacylglycerol (1-16:0, 2-16:1) [mitochondrial membrane] + 3.1141e-05 prot_I2H774 [cytoplasm] → phosphatidate (1-16:0, 2-16:1) [mitochondrial membrane] + CTP [mitochondrial membrane] + H+ [mitochondrial membrane]
   Genes: CDS1 [I2H774_TETBL]

801. CDP-diacylglycerol synthase (1-16:1, 2-16:1), mitochondrial membrane (No1)
   CTP [mitochondrial membrane] + H+ [mitochondrial membrane] + phosphatidate (1-16:1, 2-16:1) [mitochondrial membrane] + 3.1141e-05 prot_I2H774 [cytoplasm] → diphosphate [mitochondrial membrane] + CDP-diacylglycerol (1-16:1, 2-16:1) [mitochondrial membrane]
   Genes: CDS1 [I2H774_TETBL]

802. CDP-diacylglycerol synthase (1-16:1, 2-16:1), mitochondrial membrane (reversible) (No1)
   diphosphate [mitochondrial membrane] + CDP-diacylglycerol (1-16:1, 2-16:1) [mitochondrial membrane] + 3.1141e-05 prot_I2H774 [cytoplasm] → CTP [mitochondrial membrane] + H+ [mitochondrial membrane] + phosphatidate (1-16:1, 2-16:1) [mitochondrial membrane]
   Genes: CDS1 [I2H774_TETBL]

803. CDP-diacylglycerol synthase (1-18:0, 2-16:1), mitochondrial membrane (No1)
   CTP [mitochondrial membrane] + H+ [mitochondrial membrane] + phosphatidate (1-18:0, 2-16:1) [mitochondrial membrane] + 3.1141e-05 prot_I2H774 [cytoplasm] → diphosphate [mitochondrial membrane] + CDP-diacylglycerol (1-18:0, 2-16:1) [mitochondrial membrane]
   Genes: CDS1 [I2H774_TETBL]

804. CDP-diacylglycerol synthase (1-18:0, 2-16:1), mitochondrial membrane (reversible) (No1)
   diphosphate [mitochondrial membrane] + CDP-diacylglycerol (1-18:0, 2-16:1) [mitochondrial membrane] + 3.1141e-05 prot_I2H774 [cytoplasm] → CTP [mitochondrial membrane] + H+ [mitochondrial membrane] + phosphatidate (1-18:0, 2-16:1) [mitochondrial membrane]
   Genes: CDS1 [I2H774_TETBL]

805. CDP-diacylglycerol synthase (1-18:1, 2-16:1), mitochondrial membrane (No1)
   CTP [mitochondrial membrane] + H+ [mitochondrial membrane] + phosphatidate (1-18:1, 2-16:1) [mitochondrial membrane] + 3.1141e-05 prot_I2H774 [cytoplasm] → diphosphate [mitochondrial membrane] + CDP-diacylglycerol (1-18:1, 2-16:1) [mitochondrial membrane]
   Genes: CDS1 [I2H774_TETBL]

806. CDP-diacylglycerol synthase (1-18:1, 2-16:1), mitochondrial membrane (reversible) (No1)
   diphosphate [mitochondrial membrane] + CDP-diacylglycerol (1-18:1, 2-16:1) [mitochondrial membrane] + 3.1141e-05 prot_I2H774 [cytoplasm] → CTP [mitochondrial membrane] + H+ [mitochondrial membrane] + phosphatidate (1-18:1, 2-16:1) [mitochondrial membrane]
   Genes: CDS1 [I2H774_TETBL]

807. CDP-diacylglycerol synthase (1-16:0, 2-18:1), mitochondrial membrane (No1)
   CTP [mitochondrial membrane] + H+ [mitochondrial membrane] + phosphatidate (1-16:0, 2-18:1) [mitochondrial membrane] + 3.1141e-05 prot_I2H774 [cytoplasm] → diphosphate [mitochondrial membrane] + CDP-diacylglycerol (1-16:0, 2-18:1) [mitochondrial membrane]
   Genes: CDS1 [I2H774_TETBL]

808. CDP-diacylglycerol synthase (1-16:0, 2-18:1), mitochondrial membrane (reversible) (No1)
   diphosphate [mitochondrial membrane] + CDP-diacylglycerol (1-16:0, 2-18:1) [mitochondrial membrane] + 3.1141e-05 prot_I2H774 [cytoplasm] → CTP [mitochondrial membrane] + H+ [mitochondrial membrane] + phosphatidate (1-16:0, 2-18:1) [mitochondrial membrane]
   Genes: CDS1 [I2H774_TETBL]

809. CDP-diacylglycerol synthase (1-16:1, 2-18:1), mitochondrial membrane (No1)
   CTP [mitochondrial membrane] + H+ [mitochondrial membrane] + phosphatidate (1-16:1, 2-18:1) [mitochondrial membrane] + 3.1141e-05 prot_I2H774 [cytoplasm] → diphosphate [mitochondrial membrane] + CDP-diacylglycerol (1-16:1, 2-18:1) [mitochondrial membrane]
   Genes: CDS1 [I2H774_TETBL]

810. CDP-diacylglycerol synthase (1-16:1, 2-18:1), mitochondrial membrane (reversible) (No1)
   diphosphate [mitochondrial membrane] + CDP-diacylglycerol (1-16:1, 2-18:1) [mitochondrial membrane] + 3.1141e-05 prot_I2H774 [cytoplasm] → CTP [mitochondrial membrane] + H+ [mitochondrial membrane] + phosphatidate (1-16:1, 2-18:1) [mitochondrial membrane]
   Genes: CDS1 [I2H774_TETBL]